Cell division > meiotic recombination > meiotic double strand break initiation > meiotic topoisomerase-VI complex > accessory component MIDGET
Oryza sativa Japonica Group, MapMan bin assignment (MapMan store resource 541)

Identifier: 13.3.2.1.3
Parent bin: Cell division > meiotic recombination > meiotic double strand break initiation > meiotic topoisomerase-VI complex

Genes assigned to this bin (1):
- LOC4328294 (DNA-binding protein BIN4)
